Organism: Lentibacillus halodurans. Proteins placed by automatic annotation (unreviewed entries).

Sub-pathway: GMP from XMP (L-Gln route)
Step 1 of 1: GMP synthase (glutamine-hydrolyzing) (EC 6.3.5.2). Genes: guaA (SAMN04488072_10834, A0A1I0YLY8)
  XMP + L-glutamine + ATP + H2O = GMP + L-glutamate + AMP + diphosphate + 2 H(+) [RHEA:11680]

Pathway: GMP biosynthesis (purine metabolism) in Lentibacillus halodurans.
